A KEGG organism pathway
Organism: Henningerozyma blattae (Eukaryotes > Fungi > Ascomycetes > Saccharomycetes)
Derived from the reference map by orthology, which does not show that the pathway is active here.

Genes:
* TBLA0I00250 (TBLA_0I00250): hypothetical protein [K02967]
* TBLA0B01140 (TBLA_0B01140): hypothetical protein [K02986]
* TBLA0J01670 (TBLA_0J01670): hypothetical protein [K02988]
* TBLA0I00200 (TBLA_0I00200): hypothetical protein [K02990]
* TBLA0F02730 (TBLA_0F02730): hypothetical protein [K02992]
* TBLA0B09430 (TBLA_0B09430): hypothetical protein [K02994]
* TBLA0F01130 (TBLA_0F01130): hypothetical protein [K02996]
* TBLA0I01950 (TBLA_0I01950): hypothetical protein [K02946]
* TBLA0A07780 (TBLA_0A07780): hypothetical protein [K02948]
* TBLA0F04190 (TBLA_0F04190): hypothetical protein [K02950]
* TBLA0E03630 (TBLA_0E03630): hypothetical protein [K02952]
* TBLA0F02970 (TBLA_0F02970): hypothetical protein [K02954]
* TBLA0A03350 (TBLA_0A03350): hypothetical protein [K02956]
* TBLA0G02730 (TBLA_0G02730): hypothetical protein [K02959]
* TBLA0G01610 (TBLA_0G01610): hypothetical protein [K02961]
* TBLA0B01560 (TBLA_0B01560): hypothetical protein [K02963]
* TBLA0F04200 (TBLA_0F04200): hypothetical protein [K02965]
* TBLA0F02580 (TBLA_0F02580): hypothetical protein [K02981]
* TBLA0B09710 (TBLA_0B09710): hypothetical protein [K02985]
* TBLA0E04680 (TBLA_0E04680): hypothetical protein [K02984]
* TBLA0E04950 (TBLA_0E04950): hypothetical protein [K02987]
* TBLA0J00290 (TBLA_0J00290): hypothetical protein [K02989]
* TBLA0B04490 (TBLA_0B04490): hypothetical protein [K02991]
* TBLA0B01460 (TBLA_0B01460): hypothetical protein [K02993]
* TBLA0I00410 (TBLA_0I00410): hypothetical protein [K02995]
* TBLA0B04550 (TBLA_0B04550): hypothetical protein [K02997]
* TBLA0D00930 (TBLA_0D00930): hypothetical protein [K02947]
* TBLA0G03040 (TBLA_0G03040): hypothetical protein [K02949]
* TBLA0A04340 (TBLA_0A04340): hypothetical protein [K02951]
* TBLA0A08700 (TBLA_0A08700): hypothetical protein [K02953]
* TBLA0J01210 (TBLA_0J01210): hypothetical protein [K02955]
* TBLA0D03060 (TBLA_0D03060): hypothetical protein [K02955]
* TBLA0A04760 (TBLA_0A04760): hypothetical protein [K02958]
* TBLA0A08220 (TBLA_0A08220): hypothetical protein [K02957]
* TBLA0D03050 (TBLA_0D03050): hypothetical protein [K02957]
* TBLA0B08860 (TBLA_0B08860): hypothetical protein [K02960]
* TBLA0D01410 (TBLA_0D01410): hypothetical protein [K02962]
* TBLA0D01400 (TBLA_0D01400): hypothetical protein [K02964]
* TBLA0A07820 (TBLA_0A07820): hypothetical protein [K02966]
* TBLA0B06730 (TBLA_0B06730): hypothetical protein [K02969]
* TBLA0D05730 (TBLA_0D05730): hypothetical protein [K02971]
* TBLA0C03900 (TBLA_0C03900): hypothetical protein [K02973]
* TBLA0C05385 (TBLA_0C05385): hypothetical protein [K02973]
* TBLA0C04780 (TBLA_0C04780): hypothetical protein [K02974]
* TBLA0G01250 (TBLA_0G01250): hypothetical protein [K02975]
* TBLA0D02170 (TBLA_0D02170): hypothetical protein [K02976]
* TBLA0C03160 (TBLA_0C03160): hypothetical protein [K02978]
* TBLA0H03180 (TBLA_0H03180): hypothetical protein [K02977]
* TBLA0G00470 (TBLA_0G00470): hypothetical protein [K02979]
* TBLA0I02930 (TBLA_0I02930): hypothetical protein [K02980]
* TBLA0E01020 (TBLA_0E01020): hypothetical protein [K02983]
* TBLA0H02320 (TBLA_0H02320): hypothetical protein [K02998]
* TBLA0I03190 (TBLA_0I03190): hypothetical protein [K02863]
* TBLA0A06910 (TBLA_0A06910): hypothetical protein [K02886]
* TBLA0B07480 (TBLA_0B07480): hypothetical protein [K02906]
* TBLA0E02970 (TBLA_0E02970): hypothetical protein [K02926]
* TBLA0H00450 (TBLA_0H00450): hypothetical protein [K02931]
* TBLA0B07470 (TBLA_0B07470): hypothetical protein [K02933]
* TBLA0B05300 (TBLA_0B05300): hypothetical protein [K02935]
* TBLA0H00530 (TBLA_0H00530): hypothetical protein [K02864]
* TBLA0B09750 (TBLA_0B09750): hypothetical protein [K02867]
* TBLA0D01790 (TBLA_0D01790): hypothetical protein [K02871]
* TBLA0B02250 (TBLA_0B02250): hypothetical protein [K02876]
* TBLA0F01360 (TBLA_0F01360): hypothetical protein [K02879]
* TBLA0A06680 (TBLA_0A06680): hypothetical protein [K02884]
* TBLA0D05450 (TBLA_0D05450): hypothetical protein [K02888]
* TBLA0A02450 (TBLA_0A02450): hypothetical protein [K02892]
* TBLA0B03660 (TBLA_0B03660): hypothetical protein [K02895]
* TBLA0A02350 (TBLA_0A02350): hypothetical protein [K02902]
* TBLA0B02910 (TBLA_0B02910): hypothetical protein [K02907]
* TBLA0C00710 (TBLA_0C00710): hypothetical protein [K02911]
* TBLA0D01580 (TBLA_0D01580): hypothetical protein [K02913]
* TBLA0E04470 (TBLA_0E04470): hypothetical protein [K02914]
* TBLA0B05240 (TBLA_0B05240): hypothetical protein [K02919]
* TBLA0E00930 (TBLA_0E00930): hypothetical protein [K02925]
* TBLA0G02910 (TBLA_0G02910): hypothetical protein [K02930]
* TBLA0J00400 (TBLA_0J00400): hypothetical protein [K02932]
* TBLA0B06280 (TBLA_0B06280): hypothetical protein [K02934]
* TBLA0A01970 (TBLA_0A01970): hypothetical protein [K02937]
* TBLA0C01510 (TBLA_0C01510): hypothetical protein [K02937]
* TBLA0E01340 (TBLA_0E01340): hypothetical protein [K02936]
* TBLA0J01590 (TBLA_0J01590): hypothetical protein [K02938]
* TBLA0E03760 (TBLA_0E03760): hypothetical protein [K02940]
* TBLA0B09520 (TBLA_0B09520): hypothetical protein [K02940]
* TBLA0C00360 (TBLA_0C00360): hypothetical protein [K02866]
* TBLA0A02110 (TBLA_0A02110): hypothetical protein [K02865]
* TBLA0A06080 (TBLA_0A06080): hypothetical protein [K02865]
* TBLA0C02400 (TBLA_0C02400): hypothetical protein [K02868]
* TBLA0D01690 (TBLA_0D01690): hypothetical protein [K02870]
* TBLA0B08850 (TBLA_0B08850): hypothetical protein [K02873]
* TBLA0G02630 (TBLA_0G02630): hypothetical protein [K02872]
* TBLA0I00230 (TBLA_0I00230): hypothetical protein [K02875]
* TBLA0B09300 (TBLA_0B09300): hypothetical protein [K02877]
* TBLA0C05660 (TBLA_0C05660): hypothetical protein [K02880]
* TBLA0A07830 (TBLA_0A07830): hypothetical protein [K02883]
* TBLA0B02810 (TBLA_0B02810): hypothetical protein [K02882]
* TBLA0I02170 (TBLA_0I02170): hypothetical protein [K02885]
* TBLA0B04560 (TBLA_0B04560): hypothetical protein [K02889]
* TBLA0G03470 (TBLA_0G03470): hypothetical protein [K02891]
* TBLA0D02450 (TBLA_0D02450): hypothetical protein [K02891]
* TBLA0D00430 (TBLA_0D00430): hypothetical protein [K02894]
* TBLA0A07790 (TBLA_0A07790): hypothetical protein [K02893]
* TBLA0C03570 (TBLA_0C03570): hypothetical protein [K02896]
* TBLA0A08930 (TBLA_0A08930): hypothetical protein [K02896]
* TBLA0G01320 (TBLA_0G01320): hypothetical protein [K02898]
* TBLA0E02750 (TBLA_0E02750): hypothetical protein [K02901]
* TBLA0B04650 (TBLA_0B04650): hypothetical protein [K02900]
* TBLA0D04620 (TBLA_0D04620): hypothetical protein [K02905]
* TBLA0C04220 (TBLA_0C04220): hypothetical protein [K02908]
* TBLA0A06310 (TBLA_0A06310): hypothetical protein [K02910]
* TBLA0I01020 (TBLA_0I01020): hypothetical protein [K02912]
* TBLA0J01430 (TBLA_0J01430): hypothetical protein [K02915]
* TBLA0F02100 (TBLA_0F02100): hypothetical protein [K02918]
* TBLA0B03960 (TBLA_0B03960): hypothetical protein [K02917]
* TBLA0A02360 (TBLA_0A02360): hypothetical protein [K02920]
* TBLA0A05250 (TBLA_0A05250): hypothetical protein [K02922]
* TBLA0I02520 (TBLA_0I02520): hypothetical protein [K02921]
* TBLA0G01460 (TBLA_0G01460): hypothetical protein [K02923]
* TBLA0D03040 (TBLA_0D03040): hypothetical protein [K02924]
* TBLA0E02110 (TBLA_0E02110): hypothetical protein [K02927]
* TBLA0B00930 (TBLA_0B00930): hypothetical protein [K02929]
* TBLA0G01150 (TBLA_0G01150): hypothetical protein [K02941]
* TBLA0B08840 (TBLA_0B08840): hypothetical protein [K02942]
* TBLA0A05950 (TBLA_0A05950): hypothetical protein [K02942]
* TBLA0A04770 (TBLA_0A04770): hypothetical protein [K02943]
* TBLA0A02620 (TBLA_0A02620): hypothetical protein [K02943]
* TBLA_RDN18-1a: 18S ribosomal RNA [K01979]
* TBLA_RDN18-2a: 18S ribosomal RNA [K01979]
* TBLA_RDN25-1a: 25S ribosomal RNA [K01982]
* TBLA_RDN25-2a: 25S ribosomal RNA [K01982]
* TBLA_RDN5-3a: 5S ribosomal RNA [K01981]
* TBLA_RDN5-1a: 5S ribosomal RNA [K01981]
* TBLA_RDN5-2a: 5S ribosomal RNA [K01981]
* TBLA_RDN5-4a: 5S ribosomal RNA [K01981]
* TBLA_RDN58-1a: 5.8S ribosomal RNA [K01986]
* TBLA_RDN58-2a: 5.8S ribosomal RNA [K01986]

The pathway described above: Ribosome - Henningerozyma blattae
KEGG pathway tbl03010
Class: Genetic Information Processing > Translation
